KBase model GCF_000024625.1: Histidine metabolism
Organism: Methanocaldococcus vulcanius M7
13 reactions and 10 genes.
The model file names no subsystems; reactions are grouped by the subsystem or pathway that their identifiers have in BiGG, VMH, KEGG or MetaCyc, so a group may be only a fragment of its pathway.

1. 5-Amino-2-oxopentanoate:2-oxoglutarate aminotransferase (rxn02320_c0), EC 2.6.1.9
   2-Oxoglutarate + L-histidinol-phosphate <=> L-Glutamate + imidazole acetol-phosphate  (cytosol)
   Genes: hisC [METVU_RS04705] and METVU_RS06180

2. N-carbamyl-L-glutamate amidohydrolase (rxn00188_c0), EC 3.5.1.87
   CO2 + NH3 + L-Glutamate => H2O + 2 H+ + N-Carbamyl-L-glutamate  (cytosol)

3. rxn03329 (rxn03329_c0)
   H+ + N-Carbamyl-L-glutamate => H2O + Hydantoin-propionate  (cytosol)

4. 1-(5-phospho-D-ribosyl)-ATP:diphosphate phospho-alpha-D-ribosyl-transferase (rxn00789_c0), EC 2.4.2.17
   ATP + PRPP => PPi + H+ + Phosphoribosyl-ATP  (cytosol)
   Genes: hisG [METVU_RS06575]

5. Phosphoribosyl-ATP pyrophosphohydrolase (rxn02834_c0), EC 3.6.1.31
   H2O + Phosphoribosyl-ATP => PPi + 2 H+ + Phosphoribosyl-AMP  (cytosol)
   Genes: hisE [METVU_RS06035] and hisI [METVU_RS03640]

6. 1-(5-phospho-D-ribosyl)-AMP 1,6-hydrolase (rxn02835_c0), EC 3.5.4.19
   H2O + Phosphoribosyl-AMP <=> phosphoribosylformiminoaicar-phosphate  (cytosol)
   Genes: hisE [METVU_RS06035] and hisI [METVU_RS03640]

7. N-(5'-Phospho-D-ribosylformimino)-5-amino-1- (5''-phospho-D-ribosyl)-4-imidazolecarboxamide ketol-isomerase (rxn03175_c0), EC 5.3.1.16
   H+ + phosphoribosylformiminoaicar-phosphate <=> phosphoribulosylformimino-AICAR-phosphate  (cytosol)
   Genes: hisA [METVU_RS04955]

8. Imidazole-glycerol-3-phosphate synthase (rxn03135_c0), EC 2.4.2.-, 4.1.3.-, 4.3.2.10
   L-Glutamine + phosphoribulosylformimino-AICAR-phosphate => L-Glutamate + 2 H+ + D-erythro-imidazol-glycerol-phosphate + AICAR  (cytosol)
   Genes: hisF [METVU_RS04030] and hisH [METVU_RS07820]

9. D-erythro-1-(Imidazol-4-yl)glycerol 3-phosphate hydro-lyase (rxn02473_c0), EC 4.2.1.19
   D-erythro-imidazol-glycerol-phosphate => H2O + imidazole acetol-phosphate  (cytosol)
   Genes: hisB [METVU_RS04325]

10. L-Histidinol:NAD+ oxidoreductase (rxn02159_c0), EC 1.1.1.23
   NAD + L-Histidinol <=> NADH + H+ + L-Histidinal  (cytosol)
   Genes: hisD [METVU_RS07085]

11. L-Histidinal:NAD+ oxidoreductase (rxn00863_c0), EC 1.1.1.23
   H2O + NAD + L-Histidinal => NADH + 2 H+ + L-Histidine  (cytosol)
   Genes: hisD [METVU_RS07085]

12. 4,5-Dihydro-4-oxo-5-imidazolepropanoate hydro-lyase (rxn02085_c0), EC 4.2.1.49
   H+ + 4-Imidazolone-5-propanoate => H2O + Urocanate  (cytosol)

13. L-histidine ammonia-lyase (urocanate-forming) (rxn00867_c0), EC 4.3.1.3
   NH3 + Urocanate => L-Histidine  (cytosol)